One subsystem of EMBL GEMs Streptomyces nodosus ATCC 14899, a genome-scale metabolic model of Streptomyces nodosus ATCC 14899: 10 reactions and 5 genes.
The model file names no subsystems; reactions are grouped by the subsystem or pathway that their identifiers have in BiGG, VMH, KEGG or MetaCyc, so a group may be only a fragment of its pathway.

- 3 H+ + (S)-Methylmalonyl-CoA + 2 NADPH + Arachidic acid -> CO2 + CoA + H2O + 2 NADP+ + Methyl behenic acid in the cytosol. FASm220, encoded by CP978_RS33815.
- 3 H+ + (S)-Methylmalonyl-CoA + 2 NADPH + Methyl behenic acid -> CO2 + CoA + H2O + 2 NADP+ + Dimethyl lignoceric acid in the cytosol. FASm240, encoded by CP978_RS33815.
- 3 H+ + (S)-Methylmalonyl-CoA + 2 NADPH + Dimethyl lignoceric acid -> CO2 + CoA + H2O + 2 NADP+ + Tri-methyl hexacosanoate in the cytosol. FASm260, encoded by CP978_RS33815.
- 3 H+ + (S)-Methylmalonyl-CoA + 2 NADPH + Tri-methyl hexacosanoate -> CO2 + CoA + H2O + 2 NADP+ + Tetra-methyl octacosanoate in the cytosol. FASm280, encoded by CP978_RS33815.
- 2 H+ + 2 Tetra-methyl octacosanoate + Phthiocerol A -> 2 H2O + Phthiocerol dimycocerosate A (Mtb) in the cytosol. PDIMAS, no gene assigned.
- 5 L Glutamyl L alanine -> L-Alanine + 5-Oxoproline in the cytosol. GGLUCT2, no gene assigned.
- 14 H+ + 2 Malonyl-CoA + 2 (S)-Methylmalonyl-CoA + 10 NADPH + Eicosanoyl-ACP (n-C20:0) -> 2 CO2 + 4 CoA + 5 H2O + 10 NADP+ + Phthiocerol precursor bound ACP in the cytosol. PREPTHS, encoded by CP978_RS32090 and CP978_RS33790 and CP978_RS35460.
- H2O + Phthiocerol precursor bound ACP -> Acyl carrier protein + H+ + Phthiocerol precursor in the cytosol. PREPHACPH, encoded by CP978_RS02975.
- H+ + Phthiocerol precursor -> CO2 + Phthiodolone in the cytosol. PHTHDLS, no gene assigned.
- S-Adenosyl-L-methionine + NADPH + Phthiodolone -> S-Adenosyl-L-homocysteine + NADP+ + Phthiocerol A in the cytosol. PHTHS, no gene assigned.

Subsystem: Membrane Metabolism